A KEGG organism pathway
Organism: Sardina pilchardus (sardine) (Eukaryotes > Animals > Fishes > other Teleostei)
Projected from a reference pathway through KEGG orthologs, so not all of it need apply to this organism.

[Interactions and regulation (reference wiring, genes placed by orthology)]
col1a1b group (col1a1b, col1a2, col1a1a, col2a1a, col2a1b, col4a5, col4a6, col4a2, col4a1, col4a3, col4a4, col9a2, col9a1c, col9a1a, col9a3, 134070606 [COL1A], 134070607 [COL1A], 134068820 [COL4A], 134099024 [COL4A], 134082513 [COL6A], 134063980 [COL9A]) activates the complex of 134075212 [ITGB1]/134075214 [ITGB1]/134075216 [ITGB1] + itga1.
lamc1 group (lamc1, lamb1b, lamb1a, lama1, lama2, lama5, lama4, lamb2l, lamb2, lamb3, lamb4, lamc2, 134073085 [LAMA3_5], 134100874 [LAMC3]) activates the complex of 134075212 [ITGB1]/134075214 [ITGB1]/134075216 [ITGB1] + itga1.
col1a1b group activates the complex of 134089596 [ITGA2]/134101277 [ITGA2]/134101342 [ITGA2] + 134075212 [ITGB1]/134075214 [ITGB1]/134075216 [ITGB1].
lamc1 group activates the complex of 134089596 [ITGA2]/134101277 [ITGA2]/134101342 [ITGA2] + 134075212 [ITGB1]/134075214 [ITGB1]/134075216 [ITGB1].
fn1a activates the complex of itga8 + 134075212 [ITGB1]/134075214 [ITGB1]/134075216 [ITGB1].
vtnb/vtna activates the complex of itga8 + 134075212 [ITGB1]/134075214 [ITGB1]/134075216 [ITGB1].
tnn group (tnn, tnr, tncb, tnca, 134073010 [TN]) activates the complex of itga8 + 134075212 [ITGB1]/134075214 [ITGB1]/134075216 [ITGB1].
The complex of npnta/134059915 [NPNT] + frem2a/frem1b/134099151 [FREM1_2] + fras1 activates the complex of itga8 + 134075212 [ITGB1]/134075214 [ITGB1]/134075216 [ITGB1].
vtnb/vtna activates the complex of itgav/134099731 [ITGAV] + itgb3a/134069803 [ITGB3].
fn1a activates the complex of itgav/134099731 [ITGAV] + itgb3a/134069803 [ITGB3].
vwf activates the complex of itgav/134099731 [ITGAV] + itgb3a/134069803 [ITGB3].
col1a1b group activates cd44b.
cd44b is linked to Hyaluronic acid via Hyaluronic acid.
fn1a activates cd44b.
lamc1 group activates cd44b.
col1a1b group activates sdc4/134098395 [SDC4].
fn1a activates sdc4/134098395 [SDC4].
chad activates the complex of 134089596 [ITGA2]/134101277 [ITGA2]/134101342 [ITGA2] + 134075212 [ITGB1]/134075214 [ITGB1]/134075216 [ITGB1].
lamc1 group activates the complex of itga3b/134076999 [ITGA3] + 134075212 [ITGB1]/134075214 [ITGB1]/134075216 [ITGB1].
reln activates the complex of itga3b/134076999 [ITGA3] + 134075212 [ITGB1]/134075214 [ITGB1]/134075216 [ITGB1].
thbs1b group (thbs1b, thbs2b, thbs2a, thbs3a, thbs4a, thbs4b, comp, 134067441 [THBS1], 134073146 [THBS2S]) activates the complex of itga3b/134076999 [ITGA3] + 134075212 [ITGB1]/134075214 [ITGB1]/134075216 [ITGB1].
col1a1b group activates the complex of itga3b/134076999 [ITGA3] + 134075212 [ITGB1]/134075214 [ITGB1]/134075216 [ITGB1].
tnn group activates the complex of itga9 + 134075212 [ITGB1]/134075214 [ITGB1]/134075216 [ITGB1].
col1a1b group activates the complex of itga9 + 134075212 [ITGB1]/134075214 [ITGB1]/134075216 [ITGB1].
lamc1 group activates the complex of itga9 + 134075212 [ITGB1]/134075214 [ITGB1]/134075216 [ITGB1].
tnn group activates the complex of itgav/134099731 [ITGAV] + itgb3a/134069803 [ITGB3].
thbs1b group activates the complex of itgav/134099731 [ITGAV] + itgb3a/134069803 [ITGB3].
vtnb/vtna activates the complex of itga2b + itgb3a/134069803 [ITGB3].
fn1a activates the complex of itga2b + itgb3a/134069803 [ITGB3].
vwf activates the complex of itga2b + itgb3a/134069803 [ITGB3].
thbs1b group activates the complex of itga2b + itgb3a/134069803 [ITGB3].
thbs1b group activates sdc4/134098395 [SDC4].
tnn group activates sdc4/134098395 [SDC4].
lamc1 group activates sv2 group (sv2, sv2ba, sv2a, sv2ca, sv2bb).
fn1a activates the complex of itga3b/134076999 [ITGA3] + 134075212 [ITGB1]/134075214 [ITGB1]/134075216 [ITGB1].
fn1a activates the complex of itga4 + 134075212 [ITGB1]/134075214 [ITGB1]/134075216 [ITGB1].
col1a1b group activates the complex of itga10 + 134075212 [ITGB1]/134075214 [ITGB1]/134075216 [ITGB1].
col1a1b group activates the complex of itga11a/134093489 [ITGA11] + 134075212 [ITGB1]/134075214 [ITGB1]/134075216 [ITGB1].
fn1a activates the complex of itgav/134099731 [ITGAV] + 134075212 [ITGB1]/134075214 [ITGB1]/134075216 [ITGB1].
vtnb/vtna activates the complex of itgav/134099731 [ITGAV] + itgb5.
fn1a activates the complex of itgb6 + itgav/134099731 [ITGAV].
thbs1b group activates cd36.
vwf activates the complex of gp9 + gp1bb + 134101915 [GP5].
fn1a activates the complex of 134087378 [ITGA5]/134093021 [ITGA5] + 134075212 [ITGB1]/134075214 [ITGB1]/134075216 [ITGB1].
lamc1 group activates the complex of itga6a/134071156 [ITGA6]/134095328 [ITGA6] + 134075212 [ITGB1]/134075214 [ITGB1]/134075216 [ITGB1].
vtnb/vtna activates the complex of itgav/134099731 [ITGAV] + 134075212 [ITGB1]/134075214 [ITGB1]/134075216 [ITGB1].
tnn group activates the complex of itgb6 + itgav/134099731 [ITGAV].
col1a1b group activates the complex of itgb8 + itgav/134099731 [ITGAV].
fn1a activates the complex of itgb8 + itgav/134099731 [ITGAV].
lamc1 group activates the complex of itgb8 + itgav/134099731 [ITGAV].
lamc1 group activates dag1.
agrn activates dag1.
hspg2 activates dag1.
lamc1 group activates the complex of itga7 + 134075212 [ITGB1]/134075214 [ITGB1]/134075216 [ITGB1].
fn1a activates the complex of itga4 + 134080562 [ITGB7].
vtnb/vtna activates the complex of itgb8 + itgav/134099731 [ITGAV].
lamc1 group activates the complex of itgb4 + itga6a/134071156 [ITGA6]/134095328 [ITGA6].
hmmr is linked to Hyaluronic acid via Hyaluronic acid.

[Genes]
vwf (134093750): von Willebrand factor [K03900]
thbs2b (134062284): thrombospondin 2/3/4/5 [K04659]
thbs2a (134063866): thrombospondin 2/3/4/5 [K04659]
134073146: thrombospondin 2/3/4/5 [K04659]
thbs3a (134082591): thrombospondin 2/3/4/5 [K04659]
thbs4a (134088766): thrombospondin 2/3/4/5 [K04659]
thbs4b (134100791): thrombospondin 2/3/4/5 [K04659]
comp (134102505): thrombospondin 2/3/4/5 [K04659]
lamc1 (134071171): laminin, gamma 1 [K05635]
lamb1b (134061783): laminin, beta 1 [K05636]
lamb1a (134094699): laminin, beta 1 [K05636]
lama1 (134066547): laminin, alpha 1/2 [K05637]
lama2 (134097604): laminin, alpha 1/2 [K05637]
fn1a (134078732): fibronectin 1 [K05717]
134075212: integrin beta-1-like [K05719]
134075214: integrin beta-1-like isoform X1 [K05719]
134075216: integrin beta-1-like [K05719]
col1a1b (134070326): collagen type I alpha [K06236]
134070606: collagen type I alpha [K06236]
134070607: collagen type I alpha [K06236]
col1a2 (134073018): collagen type I alpha [K06236]
col1a1a (134077254): collagen type I alpha [K06236]
col4a5 (134060130): collagen type IV alpha [K06237]
col4a6 (134060199): collagen type IV alpha [K06237]
134068820: collagen type IV alpha [K06237]
col4a2 (134078438): collagen type IV alpha [K06237]
col4a1 (134078439): collagen type IV alpha [K06237]
134099024: collagen type IV alpha [K06237]
col4a3 (134099774): collagen type IV alpha [K06237]
col4a4 (134099832): collagen type IV alpha [K06237]
134082513: collagen alpha-1(VI) chain-like [K06238]
134073085: laminin, alpha 3/5 [K06240]
lama5 (134087956): laminin, alpha 3/5 [K06240]
lama4 (134097733): laminin, alpha 4 [K06241]
lamb2l (134087238): laminin, beta 2 [K06243]
lamb2 (134087239): laminin, beta 2 [K06243]
lamb3 (134092938): laminin, beta 3 [K06244]
lamb4 (134094698): laminin, beta 4 [K06245]
lamc2 (134071182): laminin, gamma 2 [K06246]
134100874: laminin, gamma 3 [K06247]
chad (134069808): chondroadherin [K06248]
reln (134093809): reelin [K06249; EC 3.4.21.-]
vtnb (134080496): vitronectin [K06251]
vtna (134099969): vitronectin [K06251]
tnn (134071028): tenascin [K06252]
tnr (134071058): tenascin [K06252]
134073010: tenascin [K06252]
tncb (134088611): tenascin [K06252]
tnca (134100661): tenascin [K06252]
agrn (134088111): agrin [K06254]
hspg2 (134087413): basement membrane-specific heparan sulfate proteoglycan core protein [K06255]
cd44b (134094075): (RefSeq) CD44 antigen [K06256]
sv2 (134068235): MFS transporter, VNT family, synaptic vesicle glycoprotein 2 [K06258]
sv2ba (134068893): MFS transporter, VNT family, synaptic vesicle glycoprotein 2 [K06258]
sv2a (134082790): MFS transporter, VNT family, synaptic vesicle glycoprotein 2 [K06258]
sv2ca (134089598): MFS transporter, VNT family, synaptic vesicle glycoprotein 2 [K06258]
sv2bb (134093901): MFS transporter, VNT family, synaptic vesicle glycoprotein 2 [K06258]
cd36 (134061722): (RefSeq) platelet glycoprotein 4 [K06259]
134101915: platelet glycoprotein V [K06260]
gp1bb (134088851): (RefSeq) platelet glycoprotein Ib beta chain isoform X1 [K06262]
gp9 (134087478): (RefSeq) glycoprotein IX (platelet) [K06263]
dag1 (134092032): dystroglycan 1 [K06265]
hmmr (134069141): (RefSeq) hyaluronan mediated motility receptor isoform X1 [K06267]
itga2b (134076504): (RefSeq) integrin alpha-IIb [K06476]
itga1 (134100878): (RefSeq) integrin alpha-1 [K06480]
134089596: integrin alpha-2-like [K06481]
134101277: integrin alpha-2-like [K06481]
134101342: integrin alpha-2-like [K06481]
itga3b (134070092): (RefSeq) integrin alpha-3b [K06482]
134076999: integrin alpha-3-like [K06482]
itga4 (134078330): (RefSeq) integrin alpha-4 [K06483]
134087378: integrin alpha-5-like [K06484]
134093021: integrin alpha-5-like [K06484]
134071156: integrin alpha-6-like [K06485]
itga6a (134078130): (RefSeq) integrin alpha-6 isoform X1 [K06485]
134095328: integrin alpha-6-like [K06485]
itgav (134078341): (RefSeq) integrin alpha-V [K06487]
134099731: integrin alpha-V-like [K06487]
134069803: integrin beta-3-like [K06493]
itgb3a (134077434): (RefSeq) integrin beta-3a [K06493]
itgb4 (134077034): (RefSeq) integrin beta-4 isoform X1 [K06525]
itga7 (134092747): integrin alpha 7 [K06583]
itga8 (134082986): integrin alpha 8 [K06584]
itga9 (134063961): integrin alpha 9 [K06585]
itga10 (134082397): integrin alpha 10 [K06586]
134093489: integrin alpha 11 [K06587]
itga11a (134096186): integrin alpha 11 [K06587]
itgb5 (134078418): integrin beta 5 [K06588]
itgb6 (134071062): integrin beta 6 [K06589]
134080562: integrin beta-7-like isoform X1 [K06590]
itgb8 (134072580): integrin beta 8 [K06591]
134059915: nephronectin [K06824]
npnta (134077574): nephronectin [K06824]
134063980: collagen type IX alpha [K08131]
col9a2 (134072458): collagen type IX alpha [K08131]
col9a1c (134072812): collagen type IX alpha [K08131]
col9a1a (134079644): collagen type IX alpha [K08131]
col9a3 (134087916): collagen type IX alpha [K08131]
sdc4 (134091923): syndecan 4 [K16338]
134098395: syndecan 4 [K16338]
134067441: thrombospondin 1 [K16857]
thbs1b (134097618): thrombospondin 1 [K16857]
col2a1a (134076417): collagen type II alpha [K19719]
col2a1b (134092159): collagen type II alpha [K19719]
fras1 (134089709): extracelluar matrix protein FRAS1 [K23379]
frem2a (134079498): FRAS1-related extracelluar matrix protein 1/2 [K23380]
134099151: FRAS1-related extracelluar matrix protein 1/2 [K23380]
frem1b (134102409): FRAS1-related extracelluar matrix protein 1/2 [K23380]

The pathway described above: ECM-receptor interaction - Sardina pilchardus (sardine)
KEGG pathway spil04512
Class: Environmental Information Processing > Signaling molecules and interaction

The extracellular matrix (ECM) consists of a complex mixture of structural and functional macromolecules and serves an important role in tissue and organ morphogenesis and in the maintenance of cell and tissue structure and function. Specific interactions between cells and the ECM are mediated by transmembrane molecules, mainly integrins and perhaps also proteoglycans, CD36, or other cell-surface-associated components. These interactions lead to a direct or indirect control of cellular activities such as adhesion, migration, differentiation, proliferation, and apoptosis. In addition, integrins function as mechanoreceptors and provide a force-transmitting physical link between the ECM and the cytoskeleton. Integrins are a family of glycosylated, heterodimeric transmembrane adhesion receptors that consist of noncovalently bound alpha- and beta-subunits.
